Starch and sucrose metabolism in Allobaculum stercoricanis DSM 13633
Subsystem of AGORA2 Allobaculum stercoricanis DSM 13633, a genome-scale metabolic model of Allobaculum stercoricanis DSM 13633, version 2.01. It holds 11 reactions and 10 genes.

1. Amylomaltase (maltotriose) (AMALT1), EC 2.4.1.25
   Maltose + maltotriose => D-glucose + Maltotetraose  (cytosol)
   Genes: malQ [ALLST_RS0100185] or malQ [ALLST_RS0100045]

2. beta-glucosidase (methyl-alpha-D-glucoside) (MADGBG), EC 3.2.1.21
   H2O + alpha-Methyl-D-glucoside <=> D-glucose + methanol  (cytosol)
   Genes: ALLST_RS0103285 or ALLST_RS0106740 or ALLST_RS0103485 or ALLST_RS0103280

3. beta-glucosidase (MBDGBG), EC 3.2.1.21
   H2O + beta-Methylglucoside <=> D-glucose + methanol  (cytosol)
   Genes: ALLST_RS0106740 or ALLST_RS0103285 or ALLST_RS0103485 or ALLST_RS0103280

4. Amylomaltase (maltotetraose) (AMALT2), EC 2.4.1.25
   Maltose + Maltotetraose => D-glucose + maltopentaose  (cytosol)
   Genes: malQ [ALLST_RS0100185] or malQ [ALLST_RS0100045]

5. Amylomaltase (maltopentaose) (AMALT3), EC 2.4.1.25
   Maltose + maltopentaose => D-glucose + Maltohexaose  (cytosol)
   Genes: malQ [ALLST_RS0100045] or malQ [ALLST_RS0100185]

6. Amylomaltase (maltohexaose) (AMALT4), EC 2.4.1.25
   Maltose + Maltohexaose => D-glucose + maltoheptaose  (cytosol)
   Genes: malQ [ALLST_RS0100045] or malQ [ALLST_RS0100185]

7. 1,4-beta-D-Glucan glucohydrolase (BGLA), EC 3.2.1.21
   cellobiose + H2O => 2 D-glucose  (cytosol)
   Genes: ALLST_RS0103285 or ALLST_RS0106740 or ALLST_RS0103485 or ALLST_RS0103280

8. beta-fructofuranosidase (FFSD), EC 3.2.1.26
   H2O + Sucrose 6-phosphate => D-Fructose + D-Glucose 6-phosphate  (cytosol)
   Genes: ALLST_RS10690

9. glycogen synthase (ADPGlc) (GLCS1), EC 2.4.1.21
   ADP alpha-D-glucoside(2-) => ADP + Glycogen + H+  (cytosol)
   Genes: glgA [ALLST_RS0105325]

10. glycogen phosphorylase (GLCP)
   Glycogen + phosphate => D-Glucose 1-phosphate  (cytosol)
   Genes: ALLST_RS09570 or ALLST_RS0107340

11. trehalose-6-phosphate hydrolase (TRE6PH), EC 3.2.1.93
   H2O + alpha,alpha-Trehalose 6-phosphate => D-Glucose 6-phosphate + D-glucose  (cytosol)
   Genes: ALLST_RS0106460